Thiamine diphosphate biosynthesis in Hypericibacter adhaerens

Class: Cofactor biosynthesis. Proteins placed by automatic annotation (unreviewed entries).

Sub-pathway: thiamine diphosphate from thiamine phosphate
Step 1 of 1: thiamine-phosphate kinase (EC 2.7.4.16). Genes: thiL (FRZ61_26460, A0A5J6N0D3)
  thiamine phosphate + ATP = thiamine diphosphate + ADP [RHEA:15913]
